Organism: Rattus norvegicus (translated from human by orthology)

Regulation collected from pathway and interaction resources:
1. Esr2 regulates transcription of [this gene product] [PAZAR; PMID 21235772]
2. Binding partners, no direction known: A0A8I6ALZ8 [HINT, IntAct; PMID 24882805, 33961781]; A6HGE1 [HINT, HPRD; PMID 14576168, 14638676, 33961781, 35271311]; A6J9I8 [HINT, IntAct, SPIKE; PMID 14576168, 14638676, 15175163, 24882805, 33961781, 35271311, 17145710]; A6JNB4 [HINT, IntAct; PMID 15989967, 24882805, 33707221, 33902107, 33958484, 33961781, 35271311, 36201575]; A6JV08 [HINT, SPIKE; PMID 12584197, 14576168, 14638676, 15175163, 24882805, 33961781, 35271311, 17145710]; Med14 [HINT, SPIKE; PMID 33961781, 35271311, 17145710]; Med20 [HINT, HPRD, HuRI, IntAct; PMID 12584197, 15989967, 25281560, 33707221, 33902107, 33958484, 33961781, 35271311, 36201575, 25416956, 31515488, 32296183]; Med22 [HINT, IntAct; PMID 24882805, 33707221, 33902107, 33958484, 33961781, 35271311, 36201575]; Med26 [HINT, SPIKE; PMID 15175163, 21729782, 33961781, 17145710]; Med4 [BioGRID, HINT; PMID 18250152, 25281560, 33961781, 35271311]; Med9 [HINT, HPRD, SPIKE; PMID 14638676, 15175163, 33961781, 35271311, 17145710]

Target: Med18
Identifier: A0A8I6ACJ8